Organism: Panicum hallii
Source: MapMan bin assignment (PLAZA 5.0)

Genes assigned to this bin (7):
Pahal.3G377500 Pahal.3G462100 Pahal.5G234700 Pahal.5G399000 Pahal.5G431600 Pahal.8G259800 Pahal.9G022900

MapMan bin: Lipid metabolism > glycerolipid biosynthesis > phosphatidate > mitochondrial lysophosphatidate biosynthesis > glycerol-3-phosphate acyltransferase (GPAT1-3)
Identifier: 5.2.1.3.1
Parent bin: Lipid metabolism > glycerolipid biosynthesis > phosphatidate > mitochondrial lysophosphatidate biosynthesis
